Glycolysis in Leptospira hartskeerlii

Class: Carbohydrate degradation. Proteins placed by automatic annotation (unreviewed entries).

Sub-pathway: D-glyceraldehyde 3-phosphate and glycerone phosphate from D-glucose
Step 2 of 4: glucose-6-phosphate isomerase (EC 5.3.1.9). Genes: pgi (CH357_05100, A0A2M9XGT8)
  alpha-D-glucose 6-phosphate = beta-D-fructose 6-phosphate [RHEA:11816]
Step 3 of 4: 6-phosphofructokinase (EC 2.7.1.11); diphosphate--fructose-6-phosphate 1-phosphotransferase (EC 2.7.1.90). Genes: pfkA (CH357_14425, A0A2M9XAQ8)
  beta-D-fructose 6-phosphate + ATP = beta-D-fructose 1,6-bisphosphate + ADP + H(+) [RHEA:16109]
  beta-D-fructose 6-phosphate + diphosphate = beta-D-fructose 1,6-bisphosphate + phosphate + H(+) [RHEA:13613]

Sub-pathway: D-glyceraldehyde 3-phosphate from glycerone phosphate
Step 1 of 1: triose-phosphate isomerase (EC 5.3.1.1). Genes: tpiA (CH357_12265, A0A2M9XBC1)
  D-glyceraldehyde 3-phosphate = dihydroxyacetone phosphate [RHEA:18585]

Sub-pathway: pyruvate from D-glyceraldehyde 3-phosphate
Step 2 of 5: phosphoglycerate kinase (EC 2.7.2.3). Genes: pgk (CH357_12270, A0A2M9XBJ7)
  (2R)-3-phosphoglycerate + ATP = (2R)-3-phospho-glyceroyl phosphate + ADP [RHEA:14801]
Step 3 of 5: phosphoglycerate mutase (2,3-diphosphoglycerate-dependent) (EC 5.4.2.11); phosphoglycerate mutase (2,3-diphosphoglycerate-independent) (EC 5.4.2.12). Genes: CH357_17885 (A0A2M9X941)
  (2R)-2-phosphoglycerate = (2R)-3-phosphoglycerate [RHEA:15901]
Step 4 of 5: phosphopyruvate hydratase (EC 4.2.1.11). Genes: eno (CH357_07230, A0A2M9XF11)
  (2R)-2-phosphoglycerate = phosphoenolpyruvate + H2O [RHEA:10164]
Step 5 of 5: pyruvate kinase (EC 2.7.1.40). Genes: pyk (CH357_13910, A0A2M9XAW4), pyk (CH357_11365, A0A2M9XCS9)
  pyruvate + ATP = phosphoenolpyruvate + ADP + H(+) [RHEA:18157]
